Path2Models BMID000000140574: Aflatoxin biosynthesis
Organism: Acidovorax sp. (strain JS42)
1 reaction and 4 genes.
The model assigns no subsystems; reactions are grouped by the KEGG pathway of their KEGG reaction, so a group may be only a fragment of its pathway. Arrows are two-way because the pipeline did not curate directions.

- H(+) + malonyl-CoA(5-) + ADP + phosphate ⇌ acetyl-CoA(4-) + ATP + bicarbonate in the intracellular. Acetyl-CoA:carbon-dioxide ligase (ADP-forming) (EC 6.4.1.2), encoded by Ajs_1625 or Ajs_3241 or Ajs_3638 or Ajs_3639.